# LOC101502017 targets

Organism: Cicer arietinum
Source: PlantRegMap
Method: promoter scan with the factor's binding motif, no further support

Genes with the motif in their promoter (611):
LOC101488325, LOC101488328, LOC101488350, LOC101488392, LOC101488401, LOC101488552, LOC101488583, LOC101488614, LOC101488752, LOC101488781, LOC101488784, LOC101488809, LOC101488854, LOC101488907, LOC101488927, LOC101488931, LOC101489079, LOC101489136, LOC101489323, LOC101489328, LOC101489420, LOC101489504, LOC101489507, LOC101489539, LOC101489547,
LOC101489644, LOC101489827, LOC101489845, LOC101489850, LOC101489867, LOC101489915, LOC101489958, LOC101489992, LOC101489997, LOC101490047, LOC101490148, LOC101490350, LOC101490374, LOC101490497, LOC101490552, LOC101490571, LOC101490572, LOC101490573, LOC101490636, LOC101490658, LOC101490719, LOC101490752, LOC101490756, LOC101490757, LOC101490836,
LOC101490950, LOC101491047, LOC101491095, LOC101491230, LOC101491254, LOC101491339, LOC101491444, LOC101491576, LOC101491603, LOC101491616, LOC101491629, LOC101491649, LOC101491735, LOC101491805, LOC101491865, LOC101491892, LOC101491930, LOC101491935, LOC101492019, LOC101492053, LOC101492123, LOC101492155, LOC101492183, LOC101492328, LOC101492349,
LOC101492360, LOC101492394, LOC101492405, LOC101492472, LOC101492517, LOC101492528, LOC101492653, LOC101492670, LOC101492704, LOC101492756, LOC101492788, LOC101492919, LOC101492926, LOC101493022, LOC101493143, LOC101493172, LOC101493249, LOC101493313, LOC101493339, LOC101493376, LOC101493390, LOC101493395, LOC101493454, LOC101493457, LOC101493491,
LOC101493500, LOC101493526, LOC101493552, LOC101493567, LOC101493591, LOC101493608, LOC101493659, LOC101493700, LOC101493720, LOC101493728, LOC101493799, LOC101493810, LOC101493822, LOC101493843, LOC101493862, LOC101493866, LOC101493891, LOC101493892, LOC101494020, LOC101494083, LOC101494110, LOC101494262, LOC101494314, LOC101494356, LOC101494426,
LOC101494445, LOC101494454, LOC101494462, LOC101494495, LOC101494515, LOC101494525, LOC101494582, LOC101494667, LOC101494708, LOC101494758, LOC101494766, LOC101494886, LOC101494909, LOC101494929, LOC101494948, LOC101494949, LOC101495034, LOC101495040, LOC101495056, LOC101495338, LOC101495344, LOC101495471, LOC101495507, LOC101495563, LOC101495608,
LOC101495674, LOC101495702, LOC101495711, LOC101495879, LOC101495894, LOC101495901, LOC101495928, LOC101496021, LOC101496028, LOC101496073, LOC101496232, LOC101496279, LOC101496333, LOC101496346, LOC101496355, LOC101496416, LOC101496452, LOC101496595, LOC101496600, LOC101496623, LOC101496656, LOC101496717, LOC101496733, LOC101496751, LOC101496826,
LOC101496908, LOC101496942, LOC101497003, LOC101497034, LOC101497043, LOC101497076, LOC101497104, LOC101497176, LOC101497347, LOC101497350, LOC101497382, LOC101497442, LOC101497453, LOC101497578, LOC101497584, LOC101497627, LOC101497656, LOC101497682, LOC101497761, LOC101497770, LOC101497836, LOC101497880, LOC101497976, LOC101498085, LOC101498087,
LOC101498134, LOC101498135, LOC101498251, LOC101498266, LOC101498275, LOC101498323, LOC101498345, LOC101498386, LOC101498415, LOC101498462, LOC101498503, LOC101498606, LOC101498688, LOC101498867, LOC101499056, LOC101499088, LOC101499107, LOC101499192, LOC101499463, LOC101499543, LOC101499602, LOC101499607, LOC101499625, LOC101499697, LOC101499746,
LOC101500007, LOC101500023, LOC101500054, LOC101500072, LOC101500081, LOC101500083, LOC101500103, LOC101500154, LOC101500196, LOC101500207, LOC101500276, LOC101500286, LOC101500386, LOC101500388, LOC101500433, LOC101500458, LOC101500523, LOC101500554, LOC101500737, LOC101500785, LOC101500804, LOC101500873, LOC101500877, LOC101500883, LOC101500897,
LOC101500918, LOC101501014, LOC101501052, LOC101501069, LOC101501156, LOC101501243, LOC101501379, LOC101501461, LOC101501488, LOC101501501, LOC101501511, LOC101501629, LOC101501688, LOC101501731, LOC101501807, LOC101501838, LOC101501877, LOC101501946, LOC101501967, LOC101502058, LOC101502107, LOC101502135, LOC101502156, LOC101502158, LOC101502257,
LOC101502428, LOC101502586, LOC101502594, LOC101502646, LOC101502648, LOC101502741, LOC101502834, LOC101502872, LOC101502873, LOC101502903, LOC101502912, LOC101502930, LOC101503036, LOC101503113, LOC101503278, LOC101503351, LOC101503352, LOC101503420, LOC101503433, LOC101503488, LOC101503555, LOC101503604, LOC101503642, LOC101503735, LOC101503804,
LOC101503819, LOC101503864, LOC101503913, LOC101503941, LOC101504077, LOC101504103, LOC101504160, LOC101504181, LOC101504225, LOC101504238, LOC101504300, LOC101504323, LOC101504354, LOC101504370, LOC101504501, LOC101504512, LOC101504550, LOC101504620, LOC101504668, LOC101504681, LOC101504729, LOC101504826, LOC101504868, LOC101504961, LOC101504985,
LOC101504987, LOC101505007, LOC101505019, LOC101505063, LOC101505083, LOC101505101, LOC101505122, LOC101505131, LOC101505155, LOC101505168, LOC101505271, LOC101505543, LOC101505626, LOC101505672, LOC101505709, LOC101505828, LOC101505881, LOC101505899, LOC101505941, LOC101505970, LOC101506014, LOC101506088, LOC101506231, LOC101506274, LOC101506374,
LOC101506425, LOC101506473, LOC101506506, LOC101506610, LOC101506628, LOC101506644, LOC101506649, LOC101506782, LOC101506805, LOC101506865, LOC101506894, LOC101506976, LOC101507001, LOC101507003, LOC101507043, LOC101507090, LOC101507128, LOC101507144, LOC101507213, LOC101507228, LOC101507366, LOC101507371, LOC101507588, LOC101507593, LOC101507944,
LOC101507946, LOC101507970, LOC101508010, LOC101508016, LOC101508119, LOC101508149, LOC101508270, LOC101508289, LOC101508338, LOC101508348, LOC101508395, LOC101508397, LOC101508561, LOC101508653, LOC101508698, LOC101508717, LOC101508736, LOC101508742, LOC101508754, LOC101509051, LOC101509107, LOC101509122, LOC101509129, LOC101509392, LOC101509400,
LOC101509412, LOC101509417, LOC101509427, LOC101509436, LOC101509514, LOC101509516, LOC101509550, LOC101509615, LOC101509643, LOC101509662, LOC101509873, LOC101509952, LOC101510099, LOC101510141, LOC101510255, LOC101510333, LOC101510415, LOC101510532, LOC101510581, LOC101510591, LOC101510652, LOC101510659, LOC101510753, LOC101510824, LOC101510829,
LOC101510857, LOC101510869, LOC101510900, LOC101510982, LOC101511036, LOC101511097, LOC101511264, LOC101511641, LOC101511689, LOC101511703, LOC101511785, LOC101511804, LOC101511808, LOC101511844, LOC101511894, LOC101511946, LOC101511976, LOC101512036, LOC101512146, LOC101512288, LOC101512407, LOC101512426, LOC101512458, LOC101512463, LOC101512534,
LOC101512546, LOC101512550, LOC101512608, LOC101512639, LOC101512648, LOC101512649, LOC101512653, LOC101512776, LOC101512832, LOC101512959, LOC101512983, LOC101512986, LOC101513029, LOC101513111, LOC101513145, LOC101513159, LOC101513178, LOC101513208, LOC101513248, LOC101513260, LOC101513365, LOC101513470, LOC101513542, LOC101513568, LOC101513585,
LOC101513715, LOC101513737, LOC101513794, LOC101513796, LOC101513808, LOC101513832, LOC101513929, LOC101513967, LOC101513971, LOC101513972, LOC101514020, LOC101514025, LOC101514113, LOC101514207, LOC101514255, LOC101514306, LOC101514377, LOC101514386, LOC101514528, LOC101514591, LOC101514595, LOC101514678, LOC101514732, LOC101514756, LOC101514800,
LOC101514864, LOC101514882, LOC101515138, LOC101515141, LOC101515169, LOC101515211, LOC101515297, LOC101515313, LOC101515334, LOC101515353, LOC101515457, LOC101515499, LOC101515503, LOC101515544, LOC101515590, LOC101515637, LOC101515769, LOC105851070, LOC105851071, LOC105851117, LOC105851134, LOC105851136, LOC105851153, LOC105851164, LOC105851172,
LOC105851197, LOC105851207, LOC105851208, LOC105851225, LOC105851235, LOC105851318, LOC105851326, LOC105851358, LOC105851392, LOC105851422, LOC105851474, LOC105851491, LOC105851510, LOC105851511, LOC105851513, LOC105851574, LOC105851594, LOC105851614, LOC105851694, LOC105851703, LOC105851714, LOC105851740, LOC105851752, LOC105851784, LOC105851791,
LOC105851856, LOC105851860, LOC105851865, LOC105851907, LOC105851937, LOC105852083, LOC105852129, LOC105852225, LOC105852273, LOC105852284, LOC105852301, LOC105852367, LOC105852392, LOC105852444, LOC105852458, LOC105852544, LOC105852555, LOC105852585, LOC105852588, LOC105852649, LOC105852680, LOC105852735, LOC105852765, LOC105852770, LOC105852783,
LOC105852844, LOC105852845, LOC105852853, LOC105852864, LOC105852880, LOC105852898, LOC105852934, LOC105853018, LOC105853022, LOC105853048, LOC105853059, LOC105853065, LOC105853066, LOC105853082, LOC105853096, LOC105853109, LOC105853114, LOC105853121, LOC105853126, psaJ, TRNAA-AGC, TRNAA-UGC, TRNAD-GUC, TRNAF-GAA, TRNAG-CCC,
TRNAG-GCC, TRNAI-AAU, TRNAK-CUU, TRNAP-UGG, TRNAR-ACG, TRNAR-UCG, TRNAS-GCU, TRNAT-AGU, TRNAT-UGU, TRNAV-AAC, trnP-UGG

Product: transcription factor bHLH130
